# A6IDC6
Organism: Rattus norvegicus (translated from human by orthology)
Identifier: A6IDC6

Regulation collected from pathway and interaction resources:
- A0A0G2JSI8 regulates transcription of A6IDC6 [HTRIdb; PMID 20610535]
- Binding partners, no direction known: Gabarapl2 [HuRI, IntAct; PMID 32296183]; Txn2 [HuRI, IntAct; PMID 25416956, 31515488]